DNA Double-Strand Break Repair

Organism: Rattus norvegicus
Source: Reactome R-RNO-5693532; GO: double-strand break repair (GO:0006302)

Inferred computationally, by protein orthology, from the curated human pathway; names of forms and residue numbers follow that pathway's proteins.

Evidence (PubMed): 12897142, 20965415

Parent pathway: DNA Repair
Child pathways:
- DNA Double Strand Break Response (followed by: Nonhomologous End-Joining (NHEJ))
- Nonhomologous End-Joining (NHEJ)
- Homology Directed Repair

Members (sub-pathways included) (142): A0A8I6A7P3, A0A8I6AFW8, A0A8I6AGQ8, Abl1, Abraxas1, Apbb1, Atm, Atr, Atrip, B5DF04, Babam1, Babam2, Bap1, Bard1, Baz1b, Blm, Brca1, Brca2, Brcc3, Brip1, Ccna1, Ccna2, Cdk2, Chek1, Clspn, D3ZXP3, Dclre1c, Dna2, Eme1, Eme2, Ercc1, Ercc4, Exo1, Eya1, Eya2, Eya3, Eya4, F1LM96, Fen1, Fignl1, Firrm, Gen1, H2bc1, H2bc4, H2bcl1, H4c2, Herc2, Hist1h2bq, Hist3h2ba, Hus1, Kat5, Kdm4a, Kdm4b, Kpna2, Lig1, Lig3, Lig4, M0RBQ5, Mapk8, Mre11, Mus81, Nbn, Nhej1, Nsd2, Palb2, Parp1, Parp2, Paxip1, Pcna, Pias4, Pold1, Pold2, Pold3, Pold4, Pole, Pole2, Pole3, Pole4, Polh, Polk, Poll, Polm, Polq, Ppp4c, Ppp4r2, Ppp5c, Prkdc, Q4FZY2, Q9R019, Rad1, Rad17, Rad50, Rad51ap1, Rad51b, Rad51c, Rad52, Rad9a, Rad9b, Rbbp8, Rfc1, Rfc2, Rfc3, Rfc4, Rfc5, Rhno1, Rif1, Rmi1, Rmi2, Rnf168, Rnf8, Rpa1, Rpa2, Rpa3, Rps27a, Slx1b, Slx4, Smarca5, Spidr, Sumo1, Sumo3, Tdp1, Tdp2, Timeless, Top3a, Topbp1, Tp53, Tp53bp1, Uba52, Ubb, Ubc, Ube2i, Ube2n, Ube2v2, Ubxn1, Uimc1, Wrn, Xrcc1, Xrcc2, Xrcc3, Xrcc4, Xrcc5, Xrcc6